Pathway: Ether lipid metabolism - Apteryx mantelli mantelli (North Island brown kiwi)
KEGG pathway aam00565
Organism: Apteryx mantelli mantelli (North Island brown kiwi) (Eukaryotes > Animals > Birds > Palaeognathae)
Projected from a reference pathway through KEGG orthologs, so not all of it need apply to this organism.
Class: Metabolism > Lipid metabolism

[Sulfoglycolipids biosynthesis, ceramide/1-alkyl-2-acylglycerol => sulfatide/seminolipid (module M00067, complete in this genome)]
1) N-Acylsphingosine => Galactosylceramide. UDP-alpha-D-galactose + N-Acylsphingosine <=> UDP + Galactosylceramide (R01500, EC 2.4.1.47). Catalysed by ceramide galactosyltransferase: UGT8 (106492128), 106498896.
2) Galactosylceramide => Sulfatide. 3'-Phosphoadenylyl sulfate + Galactosylceramide <=> Adenosine 3',5'-bisphosphate + Sulfatide (R04017, EC 2.8.2.11). Catalysed by galactosylceramide sulfotransferase: GAL3ST1 (106494522).
3) New starting compound: 1-Alkyl-2-acylglycerol => Galactosyl-1-alkyl-2-acylglycerol. 1-Alkyl-2-acylglycerol + UDP-alpha-D-galactose <=> Galactosyl-1-alkyl-2-acylglycerol + UDP (R10804, EC 2.4.1.47). Catalysed by ceramide galactosyltransferase: UGT8, 106498896.
4) Galactosyl-1-alkyl-2-acylglycerol => Seminolipid. 3'-Phosphoadenylyl sulfate + Galactosyl-1-alkyl-2-acylglycerol <=> Adenosine 3',5'-bisphosphate + Seminolipid (R10805, EC 2.8.2.11). Catalysed by galactosylceramide sulfotransferase: GAL3ST1.

[Further reactions]
- O-1-Alk-1-enyl-2-acyl-sn-glycero-3-phosphoethanolamine => 1-(1-Alkenyl)-sn-glycero-3-phosphoethanolamine. O-1-Alk-1-enyl-2-acyl-sn-glycero-3-phosphoethanolamine + H2O <=> 1-(1-Alkenyl)-sn-glycero-3-phosphoethanolamine + Carboxylate (R07379, EC 3.1.1.4). Catalysed by secretory phospholipase A2: PLA2G12B (106498586), 106490609, PLA2G10 (106482628), PLA2G1B (106486263), PLA2G12A (106491836), PLA2G3 (106487418), 106493419, 106493421; phospholipase B1, membrane-associated: PLB1 (106485470); cytosolic phospholipase A2: 106498104, 106498106, 106498151, 106498152, PLA2G4F (106498154), 106498170, PLA2G4E (106498179), 106498182, 106498213, PLA2G4A (106486026); calcium-independent phospholipase A2: PLA2G6 (106488934).
- 1-(1-Alkenyl)-sn-glycero-3-phosphoethanolamine => 1-(1-Alkenyl)-sn-glycerol. 1-(1-Alkenyl)-sn-glycero-3-phosphoethanolamine + H2O <=> 1-(1-Alkenyl)-sn-glycerol + Ethanolamine phosphate (R07380, EC 3.1.4.-). Catalysed by ectonucleotide pyrophosphatase/phosphodiesterase family member 6: ENPP6 (106484048).
- 1-(1-Alkenyl)-sn-glycero-3-phosphoethanolamine => 1-(1-Alkenyl)-sn-glycero-3-phosphate. 1-(1-Alkenyl)-sn-glycero-3-phosphoethanolamine + H2O <=> 1-(1-Alkenyl)-sn-glycero-3-phosphate + Ethanolamine (R07388, EC 3.1.4.39). Catalysed by ectonucleotide pyrophosphatase/phosphodiesterase family member 2: ENPP2 (106496226); lysophospholipase D: GDPD1 (106500333).
- O-1-Alk-1-enyl-2-acyl-sn-glycero-3-phosphoethanolamine <=> 1-Alkenyl-2-acylglycerol. O-1-Alk-1-enyl-2-acyl-sn-glycero-3-phosphoethanolamine + CMP <=> 1-Alkenyl-2-acylglycerol + CDP-ethanolamine (R07384, EC 2.7.8.1). Catalysed by ethanolaminephosphotransferase: 106494473, SELENOI (106489418); choline/ethanolamine phosphotransferase: CEPT1 (106485642).
- O-1-Alk-1-enyl-2-acyl-sn-glycero-3-phosphoethanolamine => 2-Acyl-1-(1-alkenyl)-sn-glycero-3-phosphate. O-1-Alk-1-enyl-2-acyl-sn-glycero-3-phosphoethanolamine + H2O <=> 2-Acyl-1-(1-alkenyl)-sn-glycero-3-phosphate + Ethanolamine (R07385, EC 3.1.4.4). Catalysed by phospholipase D1/2: 106486569; phospholipase D3/4: PLD4 (106483097), PLD3 (106493721).
- 1-Alkyl-2-acetyl-sn-glycerol => 2-Acetyl-1-alkyl-sn-glycero-3-phosphocholine. CDP-choline + 1-Alkyl-2-acetyl-sn-glycerol <=> CMP + 2-Acetyl-1-alkyl-sn-glycero-3-phosphocholine (R04321, EC 2.7.8.2). Catalysed by diacylglycerol cholinephosphotransferase: CHPT1 (106488652); choline/ethanolamine phosphotransferase: CEPT1.
- 2-Acetyl-1-alkyl-sn-glycero-3-phosphocholine => 1-Organyl-2-lyso-sn-glycero-3-phosphocholine. 2-Acetyl-1-alkyl-sn-glycero-3-phosphocholine + H2O <=> 1-Organyl-2-lyso-sn-glycero-3-phosphocholine + Acetate (R04452, EC 3.1.1.47). Catalysed by platelet-activating factor acetylhydrolase: PAFAH2 (106485008), PLA2G7 (106495191); platelet-activating factor acetylhydrolase IB subunit alpha: PAFAH1B1 (106498834); platelet-activating factor acetylhydrolase IB subunit beta/gamma: 106497843.
- 1-Organyl-2-lyso-sn-glycero-3-phosphocholine => 2-Acetyl-1-alkyl-sn-glycero-3-phosphocholine. Acetyl-CoA + 1-Organyl-2-lyso-sn-glycero-3-phosphocholine <=> CoA + 2-Acetyl-1-alkyl-sn-glycero-3-phosphocholine (R03437, EC 2.3.1.67). Catalysed by lysophosphatidylcholine acyltransferase / lyso-PAF acetyltransferase: LPCAT2 (106483282), LPCAT1 (106492898).
- 1-Organyl-2-lyso-sn-glycero-3-phosphocholine => 1-Radyl-2-acyl-sn-glycero-3-phosphocholine. Acyl-CoA + 1-Organyl-2-lyso-sn-glycero-3-phosphocholine <=> CoA + 1-Radyl-2-acyl-sn-glycero-3-phosphocholine (R03438, EC 2.3.1.23). Catalysed by lysophosphatidylcholine acyltransferase / lyso-PAF acetyltransferase: LPCAT2, LPCAT1.
- 1-Radyl-2-acyl-sn-glycero-3-phosphocholine => 1-Organyl-2-lyso-sn-glycero-3-phosphocholine. 1-Radyl-2-acyl-sn-glycero-3-phosphocholine + H2O <=> 1-Organyl-2-lyso-sn-glycero-3-phosphocholine + Carboxylate (R07387, EC 3.1.1.4). Catalysed by secretory phospholipase A2: PLA2G12B, 106490609, PLA2G10, PLA2G1B, PLA2G12A, PLA2G3, 106493419, 106493421; phospholipase B1, membrane-associated: PLB1; cytosolic phospholipase A2: 106498104, 106498106, 106498151, 106498152, PLA2G4F, 106498170, PLA2G4E, 106498182, 106498213, PLA2G4A; calcium-independent phospholipase A2: PLA2G6.
- 2-Acyl-1-alkyl-sn-glycero-3-phosphate => 1-Alkyl-2-acylglycerol. 2-Acyl-1-alkyl-sn-glycero-3-phosphate + H2O <=> 1-Alkyl-2-acylglycerol + Orthophosphate (R04162, EC 3.1.3.4). Catalysed by phospholipid phosphatase: 106486389, 106486390, PLPP3 (106499833).
- 1-Alkyl-2-acylglycerol => 1-Alkyl-2-acylglycerophosphoethanolamine. CDP-ethanolamine + 1-Alkyl-2-acylglycerol <=> CMP + 1-Alkyl-2-acylglycerophosphoethanolamine (R06364, EC 2.7.8.1). Catalysed by ethanolaminephosphotransferase: 106494473, SELENOI; choline/ethanolamine phosphotransferase: CEPT1.
- 1-Alkyl-2-acylglycerophosphoethanolamine => O-1-Alk-1-enyl-2-acyl-sn-glycero-3-phosphoethanolamine. 1-Alkyl-2-acylglycerophosphoethanolamine + 2 Ferrocytochrome b5 + Oxygen + 2 H+ <=> O-1-Alk-1-enyl-2-acyl-sn-glycero-3-phosphoethanolamine + 2 Ferricytochrome b5 + 2 H2O (R04571, EC 1.14.19.77). Catalysed by plasmanylethanolamine desaturase: 106486457.
- 1-Alkyl-2-acylglycerol => 1-Radyl-2-acyl-sn-glycero-3-phosphocholine. 1-Alkyl-2-acylglycerol + CDP-choline <=> 1-Radyl-2-acyl-sn-glycero-3-phosphocholine + CMP (R07389, EC 2.7.8.2). Catalysed by diacylglycerol cholinephosphotransferase: CHPT1; choline/ethanolamine phosphotransferase: CEPT1.
- Acylglycerone phosphate => O-Alkylglycerone phosphate. Acylglycerone phosphate + Long-chain alcohol <=> O-Alkylglycerone phosphate + Long-chain acid anion (R04311, EC 2.5.1.26). Catalysed by alkyldihydroxyacetonephosphate synthase: AGPS (106499217).

[Compounds on the reference map, across all species]
sn-Glycero-3-phosphocholine; Plasmenylcholine; sn-Glycero-3-phosphoethanolamine; 2-Acetyl-1-alkyl-sn-glycero-3-phosphate; 1-Alkyl-sn-glycerol; 1-Alkyl-2-acylglycerol; Acylglycerone phosphate; 1-Alkenyl-2-acylglycerol; O-Alkylglycerone phosphate; 1-Alkyl-2-acetyl-sn-glycerol; 1-Alkyl-sn-glycero-3-phosphate; 1-Organyl-2-lyso-sn-glycero-3-phosphocholine; 1-O-Alkyl-2-acetyl-3-acyl-sn-glycerol; 1-Alkyl-2-acylglycerophosphoethanolamine; 1-(1-Alkenyl)-sn-glycero-3-phosphocholine; 2-Acetyl-1-alkyl-sn-glycero-3-phosphocholine; 1-(1-Alkenyl)-sn-glycero-3-phosphoethanolamine; O-1-Alk-1-enyl-2-acyl-sn-glycero-3-phosphoethanolamine; 1-Radyl-2-acyl-sn-glycero-3-phosphocholine; 2-Acyl-1-alkyl-sn-glycero-3-phosphate; 1-(1-Alkenyl)-sn-glycerol; 1-(1-Alkenyl)-sn-glycero-3-phosphate; 2-Acyl-1-(1-alkenyl)-sn-glycero-3-phosphate; Seminolipid; Galactosyl-1-alkyl-2-acylglycerol

[Modules complete in this genome]
- Sulfoglycolipids biosynthesis, ceramide/1-alkyl-2-acylglycerol => sulfatide/seminolipid (M00067)

[Related pathways]
- Glycerophospholipid metabolism
